One subsystem of EMBL GEMs Caldanaerovirga acetigignens DSM 18802, a genome-scale metabolic model of Caldanaerovirga acetigignens DSM 18802: 5 reactions and 3 genes.
The model file names no subsystems; reactions are grouped by the subsystem or pathway that their identifiers have in BiGG, VMH, KEGG or MetaCyc, so a group may be only a fragment of its pathway.

1. Hydroxyacylglutathione hydrolase, EC 3.1.2.6
   H2O + (R)-S-Lactoylglutathione => Reduced glutathione + H+ + D-Lactate  (cytosol)
   Genes: WP_073256315.1

2. Methylglyoxal synthase, EC 4.2.3.3
   Dihydroxyacetone phosphate => Methylglyoxal + Phosphate  (cytosol)
   Genes: WP_073253896.1 (can also be spontaneous)

3. Aldose reductase (methylglyoxal), EC 1.1.1.-
   H+ + Methylglyoxal + NADPH => Acetol + NADP+  (cytosol)

4. D-Lactaldehyde:NAD+ 1-oxidoreductase, EC 1.1.1.79
   H+ + Methylglyoxal + NADH => D-Lactaldehyde + NAD+  (cytosol)
   Genes: WP_084099025.1

5. Lacaldehyde reductase (R-propane-1,2-diol forming), EC 1.1.1.77
   H+ + D-Lactaldehyde + NADH <=> (R)-Propane-1,2-diol + NAD+  (cytosol)

Genes: WP_073256315.1, WP_084099025.1, WP_073253896.1

Subsystem: Methylglyoxal Metabolism